492780 targets
Arabidopsis lyrata, PlantRegMap

Method: promoter motif matches that lie in conserved elements or pass the FunTFBS conservation filter

Targets with a functional binding site (FunTFBS) (21):
330505, 476729, 480426, 480557, 483001, 483175, 487456, 488566, 489196, 489571, 492123, 492376, 492461, 494942, 495284, 496816, 897842, 921665, 933555, 941861, 951084

Targets with a motif in a conserved element (81):
495025 482025 478880 479270 473510 493840 493194 480018 328110 329979 496527 922958 313065 484119 951069 483244 480518 477763 488241 494013 908261 945660 496873 888078 483392
895551 343529 888198 913493 488929 943375 479603 488468 478519 923945 902115 480213 473141 487795 492509 493845 341299 924226 930992 477170 487498 358820 496904 359293 315557
478076 935056 924071 490769 939626 887783 472817 339179 925485 919815 475097 323700 476922 332974 313839 925532 472519 944213 496034 909816 895580 907883 475559 353690 934366
491137 491249 919710 330836 913378 493040
